# Styrene degradation - Methylovirgula sp. HY1
KEGG pathway mehy00643
Organism: Methylovirgula sp. HY1 (Prokaryotes > Bacteria > Alphaproteobacteria > Methylovirgula)
Genes are placed on KEGG's reference pathway by orthology. The organism may not use every step.
Only part of this genome's gene assignments is listed here.
Class: Metabolism > Xenobiotics biodegradation and metabolism

## Reactions
Acrylamide => Acrylic acid. Acrylic acid + Ammonia <=> Acrylamide + H2O (R05551, EC 3.5.1.4). Catalysed by amidase: amiE (MHY1_p00111).
2-Phenylacetamide => Phenylacetic acid. 2-Phenylacetamide + H2O <=> Phenylacetic acid + Ammonia (R02540, EC 3.5.1.4). Catalysed by amidase: amiE.
